One subsystem of EMBL GEMs Streptococcus varani FF10, a genome-scale metabolic model of Streptococcus varani FF10: 3 reactions and 2 genes.
The model file names no subsystems; reactions are grouped by the subsystem or pathway that their identifiers have in BiGG, VMH, KEGG or MetaCyc, so a group may be only a fragment of its pathway.

- ATP + Butyrate (n-C4:0) => ADP + Butanoyl phosphate in the cytosol. Butyrate kinase (EC 2.7.2.7), no gene assigned.
- Butanoyl-CoA + Phosphate <=> CoA + Butanoyl phosphate in the cytosol. Phosphate butyryltransferase (EC 2.3.1.19), encoded by WP_093651548.1.
- CO2 + H2O <=> H+ + Bicarbonate in the cytosol. HCO3 equilibration reaction (EC 4.2.1.1), encoded by WP_093649440.1 (can also be spontaneous).

Genes: WP_093649440.1, WP_093651548.1

Subsystem: Butanoate metabolism